AMP biosynthesis via de novo pathway in Streptomyces qaidamensis

Class: Purine metabolism. Proteins placed by automatic annotation (unreviewed entries).

Sub-pathway: AMP from IMP
Step 1 of 2: adenylosuccinate synthase (EC 6.3.4.4). Genes: purA (A4E84_21890, A0A143C3B4)
  IMP + L-aspartate + GTP = N(6)-(1,2-dicarboxyethyl)-AMP + GDP + phosphate + 2 H(+) [RHEA:15753]
Step 2 of 2: adenylosuccinate lyase (EC 4.3.2.2). Genes: A4E84_06195 (A0A143BV53)
  (2S)-2-[5-amino-1-(5-phospho-beta-D-ribosyl)imidazole-4-carboxamido]succinate = 5-amino-1-(5-phospho-beta-D-ribosyl)imidazole-4-carboxamide + fumarate [RHEA:23920]
  N(6)-(1,2-dicarboxyethyl)-AMP = fumarate + AMP [RHEA:16853]
